Organism: Rhizobium oryziradicis. Proteins placed by automatic annotation (unreviewed entries).

Sub-pathway: heme A from heme O
Step 1 of 1: heme a synthase (EC 1.17.99.9). Genes: ctaA (BJF95_20015, A0A1Q8ZMS2)
  Fe(II)-heme o + 2 A + H2O = Fe(II)-heme a + 2 AH2 [RHEA:63388]

Pathway: heme A biosynthesis (porphyrin-containing compound metabolism) in Rhizobium oryziradicis.
